Organism: Kineococcus rhizosphaerae. Proteins placed by automatic annotation (unreviewed entries).

Sub-pathway: GMP from XMP (L-Gln route)
Step 1 of 1: GMP synthase (glutamine-hydrolyzing) (EC 6.3.5.2). Genes: guaA (CLV37_10430, A0A2T0R4X3)
  XMP + L-glutamine + ATP + H2O = GMP + L-glutamate + AMP + diphosphate + 2 H(+) [RHEA:11680]

Pathway: GMP biosynthesis (purine metabolism) in Kineococcus rhizosphaerae.
